Valine, leucine and isoleucine degradation - Legionella waltersii
KEGG pathway lwa00280
Organism: Legionella waltersii (Prokaryotes > Bacteria > other Gammaproteobacteria > Legionella)
Derived from the reference map by orthology, which does not show that the pathway is active here.
Class: Metabolism > Amino acid metabolism

## Leucine degradation, leucine => acetoacetate + acetyl-CoA (module M00036, partly present)
(1) L-Leucine <=> 4-Methyl-2-oxopentanoate. Reaction R01090. No gene is listed for this step.
(2) 4-Methyl-2-oxopentanoate + Enzyme N6-(lipoyl)lysine => [Dihydrolipoyllysine-residue (2-methylpropanoyl)transferase] S-(3-methylbutanoyl)dihydrolipoyllysine. 4-Methyl-2-oxopentanoate + Thiamin diphosphate <=> 3-Methyl-1-hydroxybutyl-ThPP + CO2 (R07601, EC 1.2.4.4). Catalysed by 2-oxoisovalerate dehydrogenase E1 component subunit alpha: pdhA (SAMEA4504053_1792); 2-oxoisovalerate dehydrogenase E1 component subunit beta: pdhB_1 (SAMEA4504053_1793); 2-oxoisovalerate dehydrogenase E1 component: pdhB_2 (SAMEA4504053_3062). Then: 3-Methyl-1-hydroxybutyl-ThPP + Enzyme N6-(lipoyl)lysine <=> [Dihydrolipoyllysine-residue (2-methylpropanoyl)transferase] S-(3-methylbutanoyl)dihydrolipoyllysine + Thiamin diphosphate (R07602, EC 1.2.4.4). Catalysed by 2-oxoisovalerate dehydrogenase E1 component subunit alpha: pdhA; 2-oxoisovalerate dehydrogenase E1 component subunit beta: pdhB_1; 2-oxoisovalerate dehydrogenase E1 component: pdhB_2.
(3) [Dihydrolipoyllysine-residue (2-methylpropanoyl)transferase] S-(3-methylbutanoyl)dihydrolipoyllysine => 3-Methylbutanoyl-CoA + Enzyme N6-(dihydrolipoyl)lysine. 3-Methylbutanoyl-CoA + Enzyme N6-(dihydrolipoyl)lysine <=> CoA + [Dihydrolipoyllysine-residue (2-methylpropanoyl)transferase] S-(3-methylbutanoyl)dihydrolipoyllysine (R04097, EC 2.3.1.168). Catalysed by 2-oxoisovalerate dehydrogenase E2 component (dihydrolipoyl transacylase): odp2 (SAMEA4504053_1794).
(4) Enzyme N6-(dihydrolipoyl)lysine => Enzyme N6-(lipoyl)lysine. Enzyme N6-(dihydrolipoyl)lysine + NAD+ <=> Enzyme N6-(lipoyl)lysine + NADH + H+ (R07618, EC 1.8.1.4). Catalysed by dihydrolipoyl dehydrogenase: lpdA (SAMEA4504053_1734).
(5) From the product of step 3: 3-Methylbutanoyl-CoA => 3-Methylcrotonyl-CoA. 3-Methylbutanoyl-CoA + FAD <=> 3-Methylcrotonyl-CoA + FADH2 (R04095, EC 1.3.8.4). Catalysed by isovaleryl-CoA dehydrogenase: SAMEA4504053_2016.
(6) 3-Methylcrotonyl-CoA => 3-Methylglutaconyl-CoA. ATP + 3-Methylcrotonyl-CoA + HCO3- <=> ADP + Orthophosphate + 3-Methylglutaconyl-CoA (R04138, EC 6.4.1.4). Catalysed by 3-methylcrotonyl-CoA carboxylase alpha subunit: accA1 (SAMEA4504053_2021); 3-methylcrotonyl-CoA carboxylase beta subunit: SAMEA4504053_2019.
(7) 3-Methylglutaconyl-CoA <=> (S)-3-Hydroxy-3-methylglutaryl-CoA. (S)-3-Hydroxy-3-methylglutaryl-CoA <=> 3-Methylglutaconyl-CoA + H2O (R02085, EC 4.2.1.18). Catalysed by methylglutaconyl-CoA hydratase: echA8_3 (SAMEA4504053_2020).
(8) (S)-3-Hydroxy-3-methylglutaryl-CoA => Acetoacetate. (S)-3-Hydroxy-3-methylglutaryl-CoA <=> Acetyl-CoA + Acetoacetate (R01360, EC 4.1.3.4). Catalysed by hydroxymethylglutaryl-CoA lyase: leuA (SAMEA4504053_2022).

## Further reactions
* L-Leucine <=> 4-Methyl-2-oxopentanoate. L-Leucine + H2O + NAD+ <=> 4-Methyl-2-oxopentanoate + Ammonia + NADH + H+ (R01088, EC 1.4.1.9). Catalysed by leucine dehydrogenase: gdhA_2 (SAMEA4504053_2513).
* 3-Methyl-2-oxobutanoic acid + Thiamin diphosphate => 2-Methyl-1-hydroxypropyl-ThPP. 3-Methyl-2-oxobutanoic acid + Thiamin diphosphate <=> 2-Methyl-1-hydroxypropyl-ThPP + CO2 (R07599, EC 1.2.4.4). Catalysed by 2-oxoisovalerate dehydrogenase E1 component subunit alpha: pdhA; 2-oxoisovalerate dehydrogenase E1 component subunit beta: pdhB_1; 2-oxoisovalerate dehydrogenase E1 component: pdhB_2.
* 2-Methyl-1-hydroxypropyl-ThPP + Enzyme N6-(lipoyl)lysine <=> [Dihydrolipoyllysine-residue (2-methylpropanoyl)transferase] S-(2-methylpropanoyl)dihydrolipoyllysine + Thiamin diphosphate (R07600, EC 1.2.4.4). Catalysed by 2-oxoisovalerate dehydrogenase E1 component subunit alpha: pdhA; 2-oxoisovalerate dehydrogenase E1 component subunit beta: pdhB_1; 2-oxoisovalerate dehydrogenase E1 component: pdhB_2.
* (S)-3-Methyl-2-oxopentanoic acid + Thiamin diphosphate => 2-Methyl-1-hydroxybutyl-ThPP. (S)-3-Methyl-2-oxopentanoic acid + Thiamin diphosphate <=> 2-Methyl-1-hydroxybutyl-ThPP + CO2 (R07603, EC 1.2.4.4). Catalysed by 2-oxoisovalerate dehydrogenase E1 component subunit alpha: pdhA; 2-oxoisovalerate dehydrogenase E1 component subunit beta: pdhB_1; 2-oxoisovalerate dehydrogenase E1 component: pdhB_2.
* Enzyme N6-(lipoyl)lysine + 2-Methyl-1-hydroxybutyl-ThPP => [Dihydrolipoyllysine-residue (2-methylpropanoyl)transferase] S-(2-methylbutanoyl)dihydrolipoyllysine + Thiamin diphosphate. 2-Methyl-1-hydroxybutyl-ThPP + Enzyme N6-(lipoyl)lysine <=> [Dihydrolipoyllysine-residue (2-methylpropanoyl)transferase] S-(2-methylbutanoyl)dihydrolipoyllysine + Thiamin diphosphate (R07604, EC 1.2.4.4). Catalysed by 2-oxoisovalerate dehydrogenase E1 component subunit alpha: pdhA; 2-oxoisovalerate dehydrogenase E1 component subunit beta: pdhB_1; 2-oxoisovalerate dehydrogenase E1 component: pdhB_2.
* [Dihydrolipoyllysine-residue (2-methylpropanoyl)transferase] S-(2-methylbutanoyl)dihydrolipoyllysine => (S)-2-Methylbutanoyl-CoA + Enzyme N6-(dihydrolipoyl)lysine. (S)-2-Methylbutanoyl-CoA + Enzyme N6-(dihydrolipoyl)lysine <=> CoA + [Dihydrolipoyllysine-residue (2-methylpropanoyl)transferase] S-(2-methylbutanoyl)dihydrolipoyllysine (R03174, EC 2.3.1.168). Catalysed by 2-oxoisovalerate dehydrogenase E2 component (dihydrolipoyl transacylase): odp2.
* 2-Methylbut-2-enoyl-CoA => (2S,3S)-3-Hydroxy-2-methylbutanoyl-CoA. (2S,3S)-3-Hydroxy-2-methylbutanoyl-CoA <=> 2-Methylbut-2-enoyl-CoA + H2O (R04204, EC 4.2.1.17). Catalysed by 3-hydroxyacyl-CoA dehydrogenase / enoyl-CoA hydratase / 3-hydroxybutyryl-CoA epimerase: yfcX (SAMEA4504053_1824).
* (2S,3S)-3-Hydroxy-2-methylbutanoyl-CoA <=> 2-Methylacetoacetyl-CoA. (2S,3S)-3-Hydroxy-2-methylbutanoyl-CoA + NAD+ <=> 2-Methylacetoacetyl-CoA + NADH + H+ (R04203, EC 1.1.1.35). Catalysed by 3-hydroxyacyl-CoA dehydrogenase / enoyl-CoA hydratase / 3-hydroxybutyryl-CoA epimerase: yfcX.
* 2-Methylacetoacetyl-CoA => Propanoyl-CoA + Acetyl-CoA. Propanoyl-CoA + Acetyl-CoA <=> CoA + 2-Methylacetoacetyl-CoA (R00927, EC 2.3.1.16). Catalysed by acetyl-CoA acyltransferase: pcaF_1 (SAMEA4504053_1530).
* Acetyl-CoA <=> Acetoacetyl-CoA. 2 Acetyl-CoA <=> CoA + Acetoacetyl-CoA (R00238, EC 2.3.1.16, 2.3.1.9). Catalysed by acetyl-CoA C-acetyltransferase: pcaF_2 (SAMEA4504053_1825), paaJ (SAMEA4504053_2017); acetyl-CoA acyltransferase: pcaF_1.
* [Dihydrolipoyllysine-residue (2-methylpropanoyl)transferase] S-(2-methylpropanoyl)dihydrolipoyllysine => 2-Methylpropanoyl-CoA + Enzyme N6-(dihydrolipoyl)lysine. 2-Methylpropanoyl-CoA + Enzyme N6-(dihydrolipoyl)lysine <=> CoA + [Dihydrolipoyllysine-residue (2-methylpropanoyl)transferase] S-(2-methylpropanoyl)dihydrolipoyllysine (R02662, EC 2.3.1.168). Catalysed by 2-oxoisovalerate dehydrogenase E2 component (dihydrolipoyl transacylase): odp2.
* 2-Methylprop-2-enoyl-CoA => (S)-3-Hydroxyisobutyryl-CoA. 2-Methylprop-2-enoyl-CoA + H2O <=> (S)-3-Hydroxyisobutyryl-CoA (R04224, EC 4.2.1.17). Catalysed by 3-hydroxyacyl-CoA dehydrogenase / enoyl-CoA hydratase / 3-hydroxybutyryl-CoA epimerase: yfcX.
* (S)-3-Hydroxyisobutyrate <=> (S)-Methylmalonate semialdehyde. (S)-3-Hydroxyisobutyrate + NAD+ <=> (S)-Methylmalonate semialdehyde + NADH + H+ (R05066, EC 1.1.1.31). Catalysed by 3-hydroxyisobutyrate dehydrogenase: Hgd (SAMEA4504053_0152).
* 3-Methylcrotonyl-CoA <=> 3-Hydroxyisovaleryl-CoA. 3-Hydroxyisovaleryl-CoA <=> 3-Methylcrotonyl-CoA + H2O (R04137, EC 4.2.1.17). Catalysed by 3-hydroxyacyl-CoA dehydrogenase / enoyl-CoA hydratase / 3-hydroxybutyryl-CoA epimerase: yfcX.
* Acetoacetate => Acetoacetyl-CoA. ATP + Acetoacetate + CoA <=> AMP + Diphosphate + Acetoacetyl-CoA (R01357, EC 6.2.1.16). Catalysed by acetoacetyl-CoA synthetase: acsA (SAMEA4504053_2023).
* L-Valine <=> 3-Methyl-2-oxobutanoic acid. L-Valine + H2O + NAD+ <=> 3-Methyl-2-oxobutanoic acid + Ammonia + NADH + H+ (R01434, EC 1.4.1.9). Catalysed by leucine dehydrogenase: gdhA_2.
* (R)-3-Amino-2-methylpropanoate <=> 2-Methyl-3-oxopropanoate. (R)-3-Amino-2-methylpropanoate + Pyruvate <=> 2-Methyl-3-oxopropanoate + L-Alanine (R02050, EC 2.6.1.40). Catalysed by alanine-glyoxylate transaminase / (R)-3-amino-2-methylpropionate-pyruvate transaminase: dgdA_2 (SAMEA4504053_2397).
* 2-Methyl-3-oxopropanoate => Propanoyl-CoA. 2-Methyl-3-oxopropanoate + CoA + NAD+ <=> Propanoyl-CoA + CO2 + NADH + H+ (R00922, EC 1.2.1.27). Catalysed by malonate-semialdehyde dehydrogenase (acetylating) / methylmalonate-semialdehyde dehydrogenase: mmsA (SAMEA4504053_0153).
* L-3-Aminoisobutanoate <=> (S)-Methylmalonate semialdehyde. L-3-Aminoisobutanoate + 2-Oxoglutarate <=> (S)-Methylmalonate semialdehyde + L-Glutamate (R04188, EC 2.6.1.22). Catalysed by 4-aminobutyrate aminotransferase / (S)-3-amino-2-methylpropionate transaminase / 5-aminovalerate transaminase: gabT (SAMEA4504053_0565).
